# Cytoskeleton in muscle cells - Falco cherrug (Saker falcon)
KEGG pathway fch04820
Organism: Falco cherrug (Saker falcon) (Eukaryotes > Animals > Birds > Falconiformes)
Projected from a reference pathway through KEGG orthologs, so not all of it need apply to this organism.
Class: Cellular Processes > Cell motility

Genes:
  COL1A1 (102046312): collagen alpha-1(I) chain isoform X1 [K06236]
  COL1A2 (102047033): collagen alpha-2(I) chain [K06236]
  COL3A1 (102052156): collagen alpha-1(III) chain [K19720]
  COL5A1 (102055269): collagen alpha-1(V) chain [K19721]
  COL5A2 (102052317): collagen alpha-2(V) chain [K19721]
  COL11A1 (102050779): collagen alpha-1(XI) chain isoform X3 [K19721]
  COL24A1 (102046906): collagen alpha-1(XXIV) chain [K19721]
  COL27A1 (102055268): collagen alpha-1(XXVII) chain isoform X1 [K19721]
  106631359: collagen alpha-1(I) chain-like [K19721]
  COL9A1 (102046174): collagen alpha-1(IX) chain [K08131]
  COL9A2 (102057992): collagen alpha-2(IX) chain [K08131]
  COL9A3 (102057369): LOW QUALITY PROTEIN: collagen alpha-3(IX) chain [K08131]
  DCN (102058345): decorin [K04660]
  VCAN (102059085): versican core protein [K06793]
  ELN (114015967): elastin [K14211]
  COL6A1 (102051465): collagen alpha-1(VI) chain [K06238]
  COL6A2 (102051119): collagen alpha-2(VI) chain isoform X1 [K06238]
  COL6A3 (102048076): collagen alpha-3(VI) chain isoform X1 [K06238]
  COL6A6 (102048570): LOW QUALITY PROTEIN: collagen alpha-6(VI) chain [K06238]
  THBS1 (102054866): thrombospondin-1 [K16857]
  THBS2 (102059472): thrombospondin-2 [K04659]
  THBS3 (102046521): thrombospondin-3 [K04659]
  COMP (102058509): cartilage oligomeric matrix protein [K04659]
  THBS4 (102049450): thrombospondin-4 [K04659]
  FBN1 (102056711): fibrillin-1 isoform X1 [K06825]
  FBN2 (102047731): fibrillin-2 [K23342]
  FBN3 (102057796): LOW QUALITY PROTEIN: fibrillin-3 [K23342]
  COL4A4 (102051835): collagen alpha-4(IV) chain [K06237]
  COL4A5 (102052258): collagen alpha-5(IV) chain [K06237]
  COL4A6 (102052429): LOW QUALITY PROTEIN: collagen alpha-6(IV) chain [K06237]
  COL4A3 (102051664): LOW QUALITY PROTEIN: collagen alpha-3(IV) chain [K06237]
  COL4A2 (102046549): collagen alpha-2(IV) chain [K06237]
  COL4A1 (102046717): collagen alpha-1(IV) chain [K06237]
  FBLN1 (102052261): fibulin-1 isoform X1 [K17307]
  FBLN2 (102057167): fibulin-2 [K17307]
  NID1 (102053456): nidogen-1 [K06826]
  NID2 (102051928): LOW QUALITY PROTEIN: nidogen-2 [K06826]
  FN1 (102054264): fibronectin [K05717]
  SDC1 (102058644): syndecan-1 [K06257]
  SDC2 (102053374): syndecan-2 [K16336]
  SDC3 (102059004): syndecan-3 [K16337]
  SDC4 (102051875): syndecan-4 isoform X1 [K16338]
  AGRN (102047683): agrin isoform X1 [K06254]
  DSC1 (102053235): desmocollin-2 [K07601]
  DSG2 (102053062): desmoglein-2 [K07597]
  PKP2 (102051823): plakophilin-2 [K12642]
  JUP (102047908): junction plakoglobin [K10056]
  DSP (102047218): desmoplakin isoform X1 [K10381]
  VIM (102059492): vimentin [K07606]
  DES (114016843): desmin [K07610]
  LAMA1 (102056264): laminin subunit alpha-1 [K05637]
  LAMA2 (102059098): LOW QUALITY PROTEIN: laminin subunit alpha-2 [K05637]
  ITGA1 (102056851): integrin alpha-1 isoform X1 [K06480]
  ITGA2 (102056680): integrin alpha-2 [K06481]
  ITGA2B (102046031): LOW QUALITY PROTEIN: integrin alpha-IIb [K06476]
  ITGA3 (102055031): LOW QUALITY PROTEIN: integrin alpha-3 [K06482]
  ITGA4 (102056732): integrin alpha-4 [K06483]
  ITGA5 (102047845): integrin alpha-5 [K06484]
  ITGA6 (102050643): integrin alpha-6 isoform X1 [K06485]
  ITGA8 (102058984): integrin alpha-8 [K06584]
  ITGA9 (102046730): integrin alpha-9 [K06585]
  ITGA10 (102050353): integrin alpha-10 [K06586]
  ITGA11 (102056115): integrin alpha-11 isoform X1 [K06587]
  ITGAV (102060179): integrin alpha-V [K06487]
  ITGB1 (102059641): integrin beta-1 isoform X1 [K05719]
  ITGB3 (102048772): integrin beta-3 isoform X1 [K06493]
  ITGB4 (102049446): integrin beta-4 isoform X1 [K06525]
  ITGB5 (102048115): LOW QUALITY PROTEIN: integrin beta-5 [K06588]
  ITGB6 (102050584): integrin beta-6 [K06589]
  ITGB8 (102059714): integrin beta-8 isoform X4 [K06591]
  TLN1 (102059514): talin-1 isoform X2 [K06271]
  TLN2 (102055120): talin-2 [K06271]
  VCL (102057999): vinculin isoform X3 [K05700]
  ACTN2 (102047456): alpha-actinin-2 isoform X7 [K21073]
  102056825: actin, cytoplasmic type 5 [K05692]
  ACTB (102050787): actin, cytoplasmic 1 [K05692]
  ACTG1 (102055927): actin, cytoplasmic 2 [K05692]
  ACTG2 (102046705): actin, gamma-enteric smooth muscle [K12315]
  DAG1 (102055456): dystroglycan [K06265]
  SGCA (102055549): alpha-sarcoglycan isoform X1 [K12565]
  SGCE (102055226): epsilon-sarcoglycan isoform X1 [K27061]
  SGCB (102057722): beta-sarcoglycan [K12566]
  SGCD (102059005): delta-sarcoglycan [K12563]
  SGCG (102055847): gamma-sarcoglycan isoform X2 [K12564]
  SGCZ (102055690): zeta-sarcoglycan isoform X1 [K27062]
  SSPN (102052469): sarcospan [K22194]
  SNTA1 (102052220): alpha-1-syntrophin [K24063]
  SNTB2 (102056133): beta-2-syntrophin isoform X1 [K24064]
  SNTB1 (102054740): beta-1-syntrophin [K24064]
  DTNA (102051798): dystrobrevin alpha isoform X3 [K26998]
  FLNC (102048385): filamin-C [K27393]
  ATP1A1 (102050259): sodium/potassium-transporting ATPase subunit alpha-1 [K01539; EC 7.2.2.13]
  ATP1A2 (102059303): sodium/potassium-transporting ATPase subunit alpha-2 [K01539; EC 7.2.2.13]
  ATP1B4 (102053971): protein ATP1B4 [K01540]
  ATP1B1 (102048230): sodium/potassium-transporting ATPase subunit beta-1 [K01540]
  ATP1B3 (102050299): sodium/potassium-transporting ATPase subunit beta-3 isoform X2 [K01540]
  ANK3 (102059667): ankyrin-3 isoform X1 [K09259]
  SPTAN1 (102051694): spectrin alpha chain, non-erythrocytic 1 isoform X1 [K06114]
  SPTBN5 (102054507): spectrin beta chain, non-erythrocytic 5 [K06115]
  102055749: LOW QUALITY PROTEIN: spectrin beta chain, non-erythrocytic 4 [K06115]
  SPTBN1 (102057663): spectrin beta chain, non-erythrocytic 1 isoform X2 [K06115]
  CSRP1 (102059552): cysteine and glycine-rich protein 1 [K09377]
  CSRP2 (102051600): cysteine and glycine-rich protein 2 [K09377]
  CSRP3 (102053550): cysteine and glycine-rich protein 3 [K09377]
  102051570: myosin heavy chain, skeletal muscle, adult-like [K24220]
  102053310: myosin-1B-like [K24220]
  102052281: LOW QUALITY PROTEIN: myosin-1B-like [K24220]
  MYH7B (102051720): myosin-7B [K24220]
  MYH15 (102053298): myosin-15 isoform X1 [K24220]
  102053483: myosin-13 [K24220]
  102046448: myosin heavy chain, skeletal muscle, adult-like [K24220]
  MYH3 (102046618): myosin-3 [K24220]
  MYH10 (102058172): myosin-10 isoform X1 [K10352]
  MYH9 (102056402): myosin-9 [K10352]
  MYH11 (102051154): myosin-11 isoform X1 [K10352]
  MYL1 (102058959): myosin light chain 1/3, skeletal muscle isoform isoform X1 [K05738]
  MYL3 (102053884): myosin light chain 3 [K12749]
  MYL4 (102047288): myosin light chain 4 [K12750]
  MYL2 (102046529): LOW QUALITY PROTEIN: myosin regulatory light chain 2, ventricular/cardiac muscle isoform [K10351]
  MYL9 (102048471): myosin regulatory light polypeptide 9 [K12755]
  MYBPC1 (102048354): myosin-binding protein C, slow-type [K12557]
  MYBPC2 (102050562): myosin-binding protein C, fast-type-like [K12558]
  MYBPC3 (102058773): myosin-binding protein C, cardiac-type [K12568]
  MYBPH (102050311): myosin-binding protein H [K24494]
  ACTA1 (102059001): actin, alpha skeletal muscle [K10354]
  ACTC1 (102050360): actin, alpha cardiac muscle 1 [K12314]
  102051901: actin, alpha skeletal muscle B-like [K12314]
  TNNC1 (102051061): troponin C, slow skeletal and cardiac muscles [K05865]
  TNNI1 (102059829): troponin I, slow skeletal muscle [K10371]
  TNNC2 (102046558): troponin C, skeletal muscle [K12042]
  TNNI2 (102054446): troponin I, fast skeletal muscle isoform X1 [K12043]
  TNNT3 (102057574): troponin T, fast skeletal muscle isoform X1 [K12046]
  TNNT2 (102060000): troponin T, cardiac muscle [K12045]
  TPM1 (102055413): tropomyosin alpha-1 chain isoform X10 [K10373]
  TPM2 (102059681): tropomyosin beta chain isoform X1 [K10374]
  TPM3 (102057451): tropomyosin alpha-3 chain isoform X6 [K09290]
  TPM4 (102055978): tropomyosin alpha-4 chain [K10375]
  TTN (102055507): LOW QUALITY PROTEIN: titin [K12567; EC 2.7.11.1]
  MYOT (102057748): myotilin isoform X1 [K19875]
  SYNPO2 (102052351): synaptopodin-2 [K24066]
  NEB (102056186): nebulin [K18267]
  102054022: nebulin-like [K18267]
  NEBL (102052804): nebulette isoform X1 [K25865]
  MYOZ1 (102046920): myozenin-1 [K26050]
  MYOZ2 (102052525): myozenin-2 [K26050]
  MYOZ3 (102054281): LOW QUALITY PROTEIN: myozenin-3 [K26050]
  PDLIM1 (102047560): PDZ and LIM domain protein 1 [K23353]
  PDLIM4 (102047913): PDZ and LIM domain protein 4 [K23353]
  PDLIM2 (102052484): LOW QUALITY PROTEIN: PDZ and LIM domain protein 2 [K23353]
  PDLIM3 (102055983): PDZ and LIM domain protein 3 isoform X2 [K23353]
  CAPZA1 (102053440): F-actin-capping protein subunit alpha-1 [K10364]
  CAPZA3 (102052492): LOW QUALITY PROTEIN: F-actin-capping protein subunit alpha-3 [K10364]
  CAPZA2 (102046321): F-actin-capping protein subunit alpha-2 [K10364]
  CAPZB (102052731): F-actin-capping protein subunit beta isoform X1 [K10365]
  XIRP1 (102049077): xin actin-binding repeat-containing protein 1 [K27381]
  NRAP (102047199): nebulin-related-anchoring protein [K24421]
  MYPN (102057043): myopalladin [K22028]
  LDB3 (102045672): LIM domain-binding protein 3 isoform X1 [K19867]
  PDLIM7 (102049579): PDZ and LIM domain protein 7 isoform X2 [K19867]
  PDLIM5 (102054463): PDZ and LIM domain protein 5 [K19867]
  114017158: PDZ and LIM domain protein 5-like [K19867]
  TMOD1 (102057444): tropomodulin-1 isoform X1 [K10370]
  102053509: tropomodulin-3 [K10370]
  102053684: tropomodulin-2 [K10370]
  TMOD4 (102048094): tropomodulin-4 isoform X1 [K10370]
  ZYX (102048525): zyxin isoform X4 [K06273]
  FHL1 (102060184): four and a half LIM domains protein 1 isoform X1 [K14365]
  FHL2 (102056123): four and a half LIM domains protein 2 isoform X1 [K14380]
  FHL3 (102058840): four and a half LIM domains protein 3 isoform X3 [K24414]
  LMOD2 (102048379): leiomodin-2 [K22030]
  LMOD1 (102047031): leiomodin-1 [K22030]
  LMOD3 (102051175): leiomodin-3 [K22030]
  ANKRD1 (102059498): ankyrin repeat domain-containing protein 1 isoform X4 [K21433]
  ANKRD2 (102052137): ankyrin repeat domain-containing protein 2 [K21434]
  FMNL3 (102051186): formin-like protein 3 [K23957]
  FMNL1 (102051225): formin-like protein 1 [K23957]
  FMNL2 (102052018): formin-like protein 2 isoform X1 [K23957]
  102058138: inverted formin-2-like isoform X1 [K23958]
  DAAM2 (102057225): disheveled-associated activator of morphogenesis 2 isoform X3 [K04512]
  DAAM1 (102057807): LOW QUALITY PROTEIN: disheveled-associated activator of morphogenesis 1 [K04512]
  DIAPH2 (102053399): protein diaphanous homolog 2 isoform X1 [K05741]
  DIAPH3 (102050306): protein diaphanous homolog 3 [K05745]
  FMN2 (102048243): LOW QUALITY PROTEIN: formin-2 [K02184]
  MYOM1 (102052430): myomesin-1 [K24495]
  MYOM2 (102051350): myomesin-2 [K24495]
  MYOM3 (102047089): myomesin-3 [K24495]
  ENO1 (102049056): alpha-enolase [K01689; EC 4.2.1.11]
  ENO2 (102049513): gamma-enolase [K01689; EC 4.2.1.11]
  102053975: LOW QUALITY PROTEIN: beta-enolase-like [K01689; EC 4.2.1.11]
  ANK2 (102051635): LOW QUALITY PROTEIN: ankyrin-2 [K09255]
  CKM (102045686): creatine kinase M-type [K27382; EC 2.7.3.2]
  TRIM54 (102054829): LOW QUALITY PROTEIN: tripartite motif-containing protein 54 [K10653]
  TRIM55 (102055098): tripartite motif-containing protein 55 [K10654]
  TRIM63 (102057211): E3 ubiquitin-protein ligase TRIM63 isoform X3 [K10655; EC 2.3.2.27]
  AMPD1 (102054655): AMP deaminase 1 [K01490; EC 3.5.4.6]
  AMPD2 (102056466): LOW QUALITY PROTEIN: AMP deaminase 2 [K01490; EC 3.5.4.6]
  AMPD3 (102046952): AMP deaminase 3 isoform X1 [K01490; EC 3.5.4.6]
  OBSCN (102051716): obscurin [K17531; EC 2.7.11.1]
  CAPN3 (102055944): calpain-3 isoform X1 [K08573; EC 3.4.22.54]
  PLEC (102059710): LOW QUALITY PROTEIN: plectin [K10388]
  SYNE3 (102054394): LOW QUALITY PROTEIN: nesprin-3 [K21761]
  SYNE1 (102049035): nesprin-1 [K19326]
  SYNE2 (102059742): nesprin-2 isoform X1 [K19346]
  SUN1 (102056265): SUN domain-containing protein 1 isoform X1 [K19347]
  SUN2 (102055344): SUN domain-containing protein 2 [K19347]
  TMEM43 (102059434): transmembrane protein 43 [K27488]
  LBR (102060143): lamin-B receptor [K19532; EC 1.3.1.70]
  LMNA (102055756): lamin [K12641]
  LMNB2 (102046101): lamin-B2 [K07611]
  102046592: lamin-L(III)-like [K07611]
